# Nicotinate and nicotinamide metabolism - Anopheles marshallii
KEGG pathway amrs00760
Organism: Anopheles marshallii (Eukaryotes > Animals > Insects > Diptera)
Genes are placed on KEGG's reference pathway by orthology. The organism may not use every step.
Only part of this genome's gene assignments is listed here.
Class: Metabolism > Metabolism of cofactors and vitamins

[Reactions]
  Nicotinate D-ribonucleotide <=> Deamino-NAD+. ATP + Nicotinate D-ribonucleotide <=> Diphosphate + Deamino-NAD+ (R03005, EC 2.7.7.1, 2.7.7.18). Catalysed by nicotinamide mononucleotide adenylyltransferase: Nmnat (128711994).
  Deamino-NAD+ => NAD+. ATP + Deamino-NAD+ + L-Glutamine + H2O <=> AMP + Diphosphate + NAD+ + L-Glutamate (R00257, EC 6.3.5.1). Catalysed by NAD+ synthase (glutamine-hydrolysing): Nadsyn (128708695).
  Nicotinate D-ribonucleotide <=> Nicotinate. Nicotinate D-ribonucleotide + Diphosphate + ADP + Orthophosphate <=> Nicotinate + 5-Phospho-alpha-D-ribose 1-diphosphate + ATP + H2O + H+ (R01724, EC 6.3.4.21). Catalysed by nicotinate phosphoribosyltransferase: Naprt (128710990).
  Nicotinate D-ribonucleotide => Nicotinate D-ribonucleoside. Nicotinate D-ribonucleotide + H2O <=> Nicotinate D-ribonucleoside + Orthophosphate (R03346, EC 3.1.3.5). Catalysed by 5'-nucleotidase: 128719834.
  Nicotinate D-ribonucleoside <=> Nicotinate. Nicotinate D-ribonucleoside + Orthophosphate <=> Nicotinate + alpha-D-Ribose 1-phosphate + H+ (R02295, EC 2.4.2.1). Catalysed by purine-nucleoside phosphorylase: 128712972.
  NAD+ => Nicotinamide. NAD+ + H2O <=> Nicotinamide + ADP-ribose (R00102, EC 3.2.2.6). Catalysed by NAD(+) hydrolase SARM1: Sarm (128716051).
  Nicotinamide D-ribonucleotide <=> NAD+. ATP + Nicotinamide D-ribonucleotide <=> Diphosphate + NAD+ (R00137, EC 2.7.7.1, 2.7.7.18). Catalysed by nicotinamide mononucleotide adenylyltransferase: Nmnat.
  NAD+ => Nicotinamide. NAD+ + Histone N6-acetyl-L-lysine + H2O <=> Nicotinamide + Histone-L-lysine + O-Acetyl-ADP-ribose + H+ (R10633, EC 2.3.1.286). Catalysed by NAD-dependent protein deacetylase sirtuin 2: 128719237; NAD-dependent protein deacetylase/lipoamidase sirtuin 4: Sirt4 (128709923); NAD-dependent protein deacetylase sirtuin 6: Sirt6 (128717844).
  NAD+ => Nicotinamide. NAD+ + Protein N6-acetyl-L-lysine + H2O <=> Nicotinamide + Protein lysine + O-Acetyl-ADP-ribose + H+ (R10634, EC 2.3.1.286). Catalysed by NAD-dependent protein deacetylase sirtuin 2: 128719237; NAD-dependent protein deacetylase/lipoamidase sirtuin 4: Sirt4; NAD-dependent protein deacetylase sirtuin 6: Sirt6.
  NAD+ <=> NADP+. NADPH + NAD+ + H+ <=> NADP+ + NADH + H+ (R13176, EC 7.1.1.1). Catalysed by proton-translocating NAD(P)+ transhydrogenase: 128709734.
  Nicotinamide D-ribonucleotide => Nicotinamide-beta-riboside. Nicotinamide D-ribonucleotide + H2O <=> Nicotinamide-beta-riboside + Orthophosphate (R02323, EC 3.1.3.5). Catalysed by 5'-nucleotidase: 128719834.
  Nicotinamide-beta-riboside <=> Nicotinamide. Nicotinamide-beta-riboside + Orthophosphate <=> Nicotinamide + alpha-D-Ribose 1-phosphate (R02294, EC 2.4.2.1). Catalysed by purine-nucleoside phosphorylase: 128712972.
